Organism: Denitratisoma oestradiolicum. Proteins placed by automatic annotation (unreviewed entries).

Member: D-alanine--D-alanine ligase (EC 6.3.2.4). Genes: ddlB (DENOEST_3082, A0A6S6YC54)
  2 D-alanine + ATP = D-alanyl-D-alanine + ADP + phosphate + H(+) [RHEA:11224]
Member: UDP-N-acetylmuramate dehydrogenase (EC 1.3.1.98). Genes: murB (DENOEST_3083, A0A6S6Y489)
  UDP-N-acetyl-alpha-D-muramate + NADP(+) = UDP-N-acetyl-3-O-(1-carboxyvinyl)-alpha-D-glucosamine + NADPH + H(+) [RHEA:12248]
Member: glutamate racemase (EC 5.1.1.3). Genes: murI (DENOEST_1468, A0A6S6XWL2)
  L-glutamate = D-glutamate [RHEA:12813]
Member: UDP-N-acetylmuramoyl-L-alanine--D-glutamate ligase (EC 6.3.2.9). Genes: murD (DENOEST_3087, A0A6S6Y0G3)
  UDP-N-acetyl-alpha-D-muramoyl-L-alanine + D-glutamate + ATP = UDP-N-acetyl-alpha-D-muramoyl-L-alanyl-D-glutamate + ADP + phosphate + H(+) [RHEA:16429]
Member: UDP-N-acetylglucosamine 1-carboxyvinyltransferase (EC 2.5.1.7). Genes: murA (DENOEST_0703, A0A6S6Y5N3)
  phosphoenolpyruvate + UDP-N-acetyl-alpha-D-glucosamine = UDP-N-acetyl-3-O-(1-carboxyvinyl)-alpha-D-glucosamine + phosphate [RHEA:18681]
Member: UDP-N-acetylmuramate--L-alanine ligase (EC 6.3.2.8). Genes: murC (DENOEST_3084, A0A6S6XYW3)
  UDP-N-acetyl-alpha-D-muramate + L-alanine + ATP = UDP-N-acetyl-alpha-D-muramoyl-L-alanine + ADP + phosphate + H(+) [RHEA:23372]
Member: UDP-N-acetylmuramoyl-L-alanyl-D-glutamate--2,6-diaminopimelate ligase (EC 6.3.2.13). Genes: murE (DENOEST_3090, A0A6S6XW22)
  UDP-N-acetyl-alpha-D-muramoyl-L-alanyl-D-glutamate + meso-2,6-diaminopimelate + ATP = UDP-N-acetyl-alpha-D-muramoyl-L-alanyl-gamma-D-glutamyl-meso-2,6-diaminopimelate + ADP + phosphate + H(+) [RHEA:23676]
Member: peptidoglycan glycosyltransferase (EC 2.4.99.28). Genes: mrdB (DENOEST_0568, A0A6S6XUD4), mrcA (DENOEST_2631, A0A6S6XXS8), mtgA (DENOEST_0564, A0A6S6XXZ0), ftsW (DENOEST_3086, A0A6S6Y4F7)
  [GlcNAc-(1->4)-Mur2Ac(oyl-L-Ala-gamma-D-Glu-L-Lys-D-Ala-D-Ala)](n)-di-trans,octa-cis-undecaprenyl diphosphate + beta-D-GlcNAc-(1->4)-Mur2Ac(oyl-L-Ala-gamma-D-Glu-L-Lys-D-Ala-D-Ala)-di-trans,octa-cis-undecaprenyl diphosphate = [GlcNAc-(1->4)-Mur2Ac(oyl-L-Ala-gamma-D-Glu-L-Lys-D-Ala-D-Ala)](n+1)-di-trans,octa-cis-undecaprenyl diphosphate + di-trans,octa-cis-undecaprenyl diphosphate + H(+) [RHEA:23708]
Member: UDP-N-acetylmuramoyl-tripeptide--D-alanyl-D-alanine ligase (EC 6.3.2.10). Genes: murF (DENOEST_3089, A0A6S6XZ59)
  D-alanyl-D-alanine + UDP-N-acetyl-alpha-D-muramoyl-L-alanyl-gamma-D-glutamyl-meso-2,6-diaminopimelate + ATP = UDP-N-acetyl-alpha-D-muramoyl-L-alanyl-gamma-D-glutamyl-meso-2,6-diaminopimeloyl-D-alanyl-D-alanine + ADP + phosphate + H(+) [RHEA:28374]
Member: phospho-N-acetylmuramoyl-pentapeptide-transferase (EC 2.7.8.13). Genes: mraY (DENOEST_3088, A0A6S6YR48)
  UDP-N-acetyl-alpha-D-muramoyl-L-alanyl-gamma-D-glutamyl-meso-2,6-diaminopimeloyl-D-alanyl-D-alanine + di-trans,octa-cis-undecaprenyl phosphate = di-trans,octa-cis-undecaprenyl diphospho-N-acetyl-alpha-D-muramoyl-L-alanyl-D-glutamyl-meso-2,6-diaminopimeloyl-D-alanyl-D-alanine + UMP [RHEA:28386]
Member: undecaprenyldiphospho-muramoylpentapeptide beta-N-acetylglucosaminyltransferase (EC 2.4.1.227). Genes: murG (DENOEST_3085, A0A6S6XW66)
  di-trans,octa-cis-undecaprenyl diphospho-N-acetyl-alpha-D-muramoyl-L-alanyl-D-glutamyl-meso-2,6-diaminopimeloyl-D-alanyl-D-alanine + UDP-N-acetyl-alpha-D-glucosamine = di-trans,octa-cis-undecaprenyl diphospho-[N-acetyl-alpha-D-glucosaminyl-(1->4)]-N-acetyl-alpha-D-muramoyl-L-alanyl-D-glutamyl-meso-2,6-diaminopimeloyl-D-alanyl-D-alanine + UDP + H(+) [RHEA:31227]
Other members. Genes: DENOEST_2352 (A0A6S6XYR6), mviN (DENOEST_2614, A0A6S6XZD4), dacC (DENOEST_3304, A0A6S6XZE8), ftsI (DENOEST_3091, A0A6S6Y173), DENOEST_1713 (A0A6S6Y8Q8), mrdA (DENOEST_0569, A0A6S6YJ22)

Pathway: peptidoglycan biosynthesis (cell wall biogenesis) in Denitratisoma oestradiolicum.
